Pathway: Thiamine metabolism - Ralstonia nicotianae
KEGG pathway rnc00730
Organism: Ralstonia nicotianae (Prokaryotes > Bacteria > Betaproteobacteria > Ralstonia)
Genes are placed on KEGG's reference pathway by orthology. The organism may not use every step.
Class: Metabolism > Metabolism of cofactors and vitamins

Thiamine biosynthesis, prokaryotes, AIR (+ DXP/glycine) => TMP/TPP (module M00895, partly present)
Step 1: Sulfur-carrier protein => Adenylyl-[sulfur-carrier protein]. Reaction R07459. No gene is listed for this step.
Step 2: Adenylyl-[sulfur-carrier protein] => Thiocarboxy-[sulfur-carrier protein]. Reaction R07461. No gene is listed for this step.
Step 3: New starting compound: Glycine => Iminoglycine. Glycine + Oxygen <=> Iminoglycine + Hydrogen peroxide (R07463, EC 1.4.3.19). Catalysed by glycine oxidase: GO999_16140.
Step 4: 1-Deoxy-D-xylulose 5-phosphate + Iminoglycine + Thiocarboxy-[sulfur-carrier protein] => 2-[(2R,5Z)-2-Carboxy-4-methylthiazol-5(2H)-ylidene]ethyl phosphate. 1-Deoxy-D-xylulose 5-phosphate + Iminoglycine + Thiocarboxy-[sulfur-carrier protein] <=> 2-[(2R,5Z)-2-Carboxy-4-methylthiazol-5(2H)-ylidene]ethyl phosphate + Sulfur-carrier protein + 2 H2O (R10247, EC 2.8.1.10). Catalysed by thiazole synthase: GO999_16150.
Step 5: 2-[(2R,5Z)-2-Carboxy-4-methylthiazol-5(2H)-ylidene]ethyl phosphate => 2-(2-Carboxy-4-methylthiazol-5-yl)ethyl phosphate. Reaction R09977. No gene is listed for this step.
Step 6: New starting compound: Aminoimidazole ribotide => 4-Amino-2-methyl-5-(phosphooxymethyl)pyrimidine. Aminoimidazole ribotide + S-Adenosyl-L-methionine <=> 4-Amino-2-methyl-5-(phosphooxymethyl)pyrimidine + 5'-Deoxyadenosine + L-Methionine + Formate + CO (R03472, EC 4.1.99.17). Catalysed by phosphomethylpyrimidine synthase: thiC (GO999_16135).
Step 7: 4-Amino-2-methyl-5-(phosphooxymethyl)pyrimidine => 4-Amino-5-hydroxymethyl-2-methylpyrimidine diphosphate. ATP + 4-Amino-2-methyl-5-(phosphooxymethyl)pyrimidine <=> ADP + 4-Amino-5-hydroxymethyl-2-methylpyrimidine diphosphate (R04509, EC 2.7.4.7). Catalysed by hydroxymethylpyrimidine/phosphomethylpyrimidine kinase: thiD (GO999_16205).
Step 8: 4-Amino-5-hydroxymethyl-2-methylpyrimidine diphosphate + 2-(2-Carboxy-4-methylthiazol-5-yl)ethyl phosphate => Thiamin monophosphate. 4-Amino-5-hydroxymethyl-2-methylpyrimidine diphosphate + 2-(2-Carboxy-4-methylthiazol-5-yl)ethyl phosphate <=> Thiamin monophosphate + Diphosphate + CO2 (R10712, EC 2.5.1.3). Catalysed by thiamine-phosphate pyrophosphorylase: GO999_16155.
Step 9: Thiamin monophosphate => Thiamin diphosphate. ATP + Thiamin monophosphate <=> ADP + Thiamin diphosphate (R00617, EC 2.7.4.16). Catalysed by thiamine-monophosphate kinase: thiL (GO999_03110).

Thiamine salvage pathway, HMP/HET => TMP (module M00899, partly present)
Step 1: 5-(2-Hydroxyethyl)-4-methylthiazole => 4-Methyl-5-(2-phosphooxyethyl)thiazole. Reaction R04448. No gene is listed for this step.
Step 2: New starting compound: 4-Amino-5-hydroxymethyl-2-methylpyrimidine => 4-Amino-2-methyl-5-(phosphooxymethyl)pyrimidine. ATP + 4-Amino-5-hydroxymethyl-2-methylpyrimidine <=> ADP + 4-Amino-2-methyl-5-(phosphooxymethyl)pyrimidine (R03471, EC 2.7.1.49). Catalysed by hydroxymethylpyrimidine/phosphomethylpyrimidine kinase: thiD.
Step 3: 4-Amino-2-methyl-5-(phosphooxymethyl)pyrimidine => 4-Amino-5-hydroxymethyl-2-methylpyrimidine diphosphate. Reaction R04509 (thiD), as in step 7 of module M00895.
Step 4: 4-Amino-5-hydroxymethyl-2-methylpyrimidine diphosphate + 4-Methyl-5-(2-phosphooxyethyl)thiazole => Thiamin monophosphate. 4-Amino-5-hydroxymethyl-2-methylpyrimidine diphosphate + 4-Methyl-5-(2-phosphooxyethyl)thiazole <=> Diphosphate + Thiamin monophosphate (R03223, EC 2.5.1.3). Catalysed by thiamine-phosphate pyrophosphorylase: GO999_16155.

Further reactions
  Thiamin monophosphate => Thiamine. Thiamin monophosphate + H2O <=> Thiamine + Orthophosphate (R02135, EC 3.1.3.1, 3.1.3.100). Catalysed by alkaline phosphatase: GO999_16215, GO999_16220; ribosome biogenesis GTPase / thiamine phosphate phosphatase: rsgA (GO999_11710).
  Thiamin diphosphate => Thiamin monophosphate. Thiamin diphosphate + H2O <=> Thiamin monophosphate + Orthophosphate (R00615, EC 3.6.1.-). Catalysed by ribosome biogenesis GTPase / thiamine phosphate phosphatase: rsgA.
  Thiamin diphosphate => Thiamin triphosphate. Thiamin diphosphate + ADP <=> Thiamin triphosphate + AMP (R11319, EC 2.7.4.3). Catalysed by adenylate kinase: GO999_04050.
  D-Glyceraldehyde 3-phosphate + Pyruvate => 1-Deoxy-D-xylulose 5-phosphate. Pyruvate + D-Glyceraldehyde 3-phosphate <=> 1-Deoxy-D-xylulose 5-phosphate + CO2 (R05636, EC 2.2.1.7). Catalysed by 1-deoxy-D-xylulose-5-phosphate synthase: GO999_05760.
  [Enzyme]-cysteine + L-Cysteine => [Enzyme]-S-sulfanylcysteine. [Enzyme]-cysteine + L-Cysteine <=> [Enzyme]-S-sulfanylcysteine + L-Alanine (R07460, EC 2.8.1.7). Catalysed by cysteine desulfurase: GO999_22875, GO999_11390.
